MapMan bin: Lipid metabolism > lipid degradation > fatty acid degradation > core beta-oxidation > ACX acyl CoA oxidase
Species: Cyanidioschyzon merolae
Database: MapMan bin assignment (Mercator4 X4, Ensembl Plants 39)
Identifier: 5.7.3.2.1
Parent bin: Lipid metabolism > lipid degradation > fatty acid degradation > core beta-oxidation

Genes assigned to this bin (1):
- CYME_CMK115C (acyl-CoA oxidase ACX3)
